Organism: Emcibacter nanhaiensis. Proteins placed by automatic annotation (unreviewed entries).

Sub-pathway: L-lysine from L-alpha-aminoadipate (fungal route)
Step 3 of 3: saccharopine dehydrogenase (NAD(+), L-lysine-forming) (EC 1.5.1.7). Genes: FIV46_16470 (A0A501PBB8)
  L-saccharopine + NAD(+) + H2O = L-lysine + 2-oxoglutarate + NADH + H(+) [RHEA:12440]

Pathway: L-lysine biosynthesis via AAA pathway (amino-acid biosynthesis) in Emcibacter nanhaiensis.
